Thiamine metabolism - Rahnella bonaserana
KEGG pathway rbon00730
Organism: Rahnella bonaserana (Prokaryotes > Bacteria > Enterobacteria > Rahnella)
The steps and any description are KEGG's general ones. This genome's genes are matched to them by orthology.
Class: Metabolism > Metabolism of cofactors and vitamins

Thiamine biosynthesis, prokaryotes, AIR (+ DXP/tyrosine) => TMP/TPP (module M00127, complete in this genome)
1. Sulfur-carrier protein => Adenylyl-[sulfur-carrier protein]. Sulfur-carrier protein + ATP <=> Adenylyl-[sulfur-carrier protein] + Diphosphate (R07459, EC 2.7.7.73). Catalysed by sulfur carrier protein ThiS adenylyltransferase: QNM34_20950.
2. Adenylyl-[sulfur-carrier protein] => Thiocarboxy-[sulfur-carrier protein]. [Enzyme]-S-sulfanylcysteine + Adenylyl-[sulfur-carrier protein] + Reduced acceptor <=> AMP + Thiocarboxy-[sulfur-carrier protein] + [Enzyme]-cysteine + Acceptor (R07461, EC 2.8.1.4). Catalysed by tRNA uracil 4-sulfurtransferase: thiI (QNM34_17340).
3. New starting compound: L-Tyrosine => Iminoglycine. L-Tyrosine + S-Adenosyl-L-methionine + Reduced acceptor <=> Iminoglycine + 4-Cresol + 5'-Deoxyadenosine + L-Methionine + Acceptor (R10246, EC 4.1.99.19). Catalysed by 2-iminoacetate synthase: thiH (QNM34_20965).
4. 1-Deoxy-D-xylulose 5-phosphate + Iminoglycine + Thiocarboxy-[sulfur-carrier protein] => 2-[(2R,5Z)-2-Carboxy-4-methylthiazol-5(2H)-ylidene]ethyl phosphate. 1-Deoxy-D-xylulose 5-phosphate + Iminoglycine + Thiocarboxy-[sulfur-carrier protein] <=> 2-[(2R,5Z)-2-Carboxy-4-methylthiazol-5(2H)-ylidene]ethyl phosphate + Sulfur-carrier protein + 2 H2O (R10247, EC 2.8.1.10). Catalysed by thiazole synthase: QNM34_20960.
5. 2-[(2R,5Z)-2-Carboxy-4-methylthiazol-5(2H)-ylidene]ethyl phosphate => 2-(2-Carboxy-4-methylthiazol-5-yl)ethyl phosphate. Reaction R09977. No gene is listed for this step.
6. New starting compound: Aminoimidazole ribotide => 4-Amino-2-methyl-5-(phosphooxymethyl)pyrimidine. Aminoimidazole ribotide + S-Adenosyl-L-methionine <=> 4-Amino-2-methyl-5-(phosphooxymethyl)pyrimidine + 5'-Deoxyadenosine + L-Methionine + Formate + CO (R03472, EC 4.1.99.17). Catalysed by phosphomethylpyrimidine synthase: thiC (QNM34_20940).
7. 4-Amino-2-methyl-5-(phosphooxymethyl)pyrimidine => 4-Amino-5-hydroxymethyl-2-methylpyrimidine diphosphate. ATP + 4-Amino-2-methyl-5-(phosphooxymethyl)pyrimidine <=> ADP + 4-Amino-5-hydroxymethyl-2-methylpyrimidine diphosphate (R04509, EC 2.7.4.7). Catalysed by hydroxymethylpyrimidine/phosphomethylpyrimidine kinase: thiD (QNM34_05425).
8. 4-Amino-5-hydroxymethyl-2-methylpyrimidine diphosphate + 2-(2-Carboxy-4-methylthiazol-5-yl)ethyl phosphate => Thiamin monophosphate. 4-Amino-5-hydroxymethyl-2-methylpyrimidine diphosphate + 2-(2-Carboxy-4-methylthiazol-5-yl)ethyl phosphate <=> Thiamin monophosphate + Diphosphate + CO2 (R10712, EC 2.5.1.3). Catalysed by thiamine-phosphate pyrophosphorylase: thiE (QNM34_20945).
9. Thiamin monophosphate => Thiamin diphosphate. ATP + Thiamin monophosphate <=> ADP + Thiamin diphosphate (R00617, EC 2.7.4.16). Catalysed by thiamine-monophosphate kinase: thiL (QNM34_17370).

Thiamine salvage pathway, HMP/HET => TMP (module M00899, complete in this genome)
1. 5-(2-Hydroxyethyl)-4-methylthiazole => 4-Methyl-5-(2-phosphooxyethyl)thiazole. ATP + 5-(2-Hydroxyethyl)-4-methylthiazole <=> ADP + 4-Methyl-5-(2-phosphooxyethyl)thiazole (R04448, EC 2.7.1.50). Catalysed by hydroxyethylthiazole kinase: thiM (QNM34_05420).
2. New starting compound: 4-Amino-5-hydroxymethyl-2-methylpyrimidine => 4-Amino-2-methyl-5-(phosphooxymethyl)pyrimidine. ATP + 4-Amino-5-hydroxymethyl-2-methylpyrimidine <=> ADP + 4-Amino-2-methyl-5-(phosphooxymethyl)pyrimidine (R03471, EC 2.7.1.49). Catalysed by hydroxymethylpyrimidine/phosphomethylpyrimidine kinase: thiD.
3. 4-Amino-2-methyl-5-(phosphooxymethyl)pyrimidine => 4-Amino-5-hydroxymethyl-2-methylpyrimidine diphosphate. Reaction R04509 (thiD), as in step 7 of module M00127.
4. 4-Amino-5-hydroxymethyl-2-methylpyrimidine diphosphate + 4-Methyl-5-(2-phosphooxyethyl)thiazole => Thiamin monophosphate. 4-Amino-5-hydroxymethyl-2-methylpyrimidine diphosphate + 4-Methyl-5-(2-phosphooxyethyl)thiazole <=> Diphosphate + Thiamin monophosphate (R03223, EC 2.5.1.3). Catalysed by thiamine-phosphate pyrophosphorylase: thiE.

Further reactions
* Thiamin monophosphate => Thiamine. Thiamin monophosphate + H2O <=> Thiamine + Orthophosphate (R02135, EC 3.1.3.1, 3.1.3.100). Catalysed by alkaline phosphatase: phoA (QNM34_12055); ribosome biogenesis GTPase / thiamine phosphate phosphatase: rsgA (QNM34_01960).
* Thiamin diphosphate => Thiamin monophosphate. Thiamin diphosphate + H2O <=> Thiamin monophosphate + Orthophosphate (R00615, EC 3.6.1.-). Catalysed by ribosome biogenesis GTPase / thiamine phosphate phosphatase: rsgA.
* Thiamin diphosphate => Thiamin triphosphate. Thiamin diphosphate + ADP <=> Thiamin triphosphate + AMP (R11319, EC 2.7.4.3). Catalysed by adenylate kinase: adk (QNM34_17045).
* Thiamine => Thiamin monophosphate. ATP + Thiamine <=> ADP + Thiamin monophosphate (R02134, EC 2.7.1.89). Catalysed by thiamine kinase: QNM34_15105.
* D-Glyceraldehyde 3-phosphate + Pyruvate => 1-Deoxy-D-xylulose 5-phosphate. Pyruvate + D-Glyceraldehyde 3-phosphate <=> 1-Deoxy-D-xylulose 5-phosphate + CO2 (R05636, EC 2.2.1.7). Catalysed by 1-deoxy-D-xylulose-5-phosphate synthase: dxs (QNM34_17355).
* [Enzyme]-cysteine + L-Cysteine => [Enzyme]-S-sulfanylcysteine. [Enzyme]-cysteine + L-Cysteine <=> [Enzyme]-S-sulfanylcysteine + L-Alanine (R07460, EC 2.8.1.7). Catalysed by cysteine desulfurase: QNM34_05290.

Modules complete in this genome
* Thiamine biosynthesis, prokaryotes, AIR (+ DXP/tyrosine) => TMP/TPP (M00127)
* Thiamine salvage pathway, HMP/HET => TMP (M00899)
